Lipoprotein biosynthesis (signal peptide cleavage) in Bifidobacterium tibiigranuli

Class: Protein modification. Proteins placed by automatic annotation (unreviewed entries).

Other members. Genes: lspA (DDE84_05500, A0A5N6S595)
